Organism: Mus musculus (translated from human by orthology)
Evidence: text mining, prediction, high-throughput screens or automatic expansion of pathway diagrams; not curated as such by hand

Text-mined or predicted regulation:
1. Lmo2 (Rhombotin-2) induces transcription of [this gene product] [ExTRI; PMID 16314316]
2. Rela (Transcription factor p65) induces transcription of [this gene product] [ExTRI; PMID 20482821]
3. Transcription factors without a cited paper, each regulates transcription of [this gene product]: Cebpa, Hnf4a [PAZAR, DoRothEA confidence D]

Target: Bex2
Identifier: Q9WTZ8
Protein name: Protein BEX2